DUMP biosynthesis in Knoellia aerolata DSM 18566

Class: Pyrimidine metabolism. Proteins placed by automatic annotation (unreviewed entries).

Sub-pathway: dUMP from dCTP
Step 1 of 1: dCTP deaminase (dUMP-forming) (EC 3.5.4.30). Genes: dcd (N801_15160, A0A0A0JU71)
  dCTP + 2 H2O = dUMP + NH4(+) + diphosphate [RHEA:19205]

Sub-pathway: dUMP from dCTP (dUTP route)
Step 2 of 2: dUTP diphosphatase (EC 3.6.1.23). Genes: dut (N801_01250, A0A0A0JYC6)
  dUTP + H2O = dUMP + diphosphate + H(+) [RHEA:10248]
